Organism: Beta vulgaris subsp. vulgaris
Source: MapMan bin assignment (MapMan store resource 534)

Genes assigned to this bin (3):
- bv_013200_xmgc
- bv4_078680_huzk
- bv4_090490_zpji

MapMan bin: Chromatin organisation > post-translational histone modification > histone acetylation > SIRTUIN-type histone deacetylase (SRT)
Identifier: 12.3.2.5
Parent bin: Chromatin organisation > post-translational histone modification > histone acetylation
